Organism: Caenorhabditis elegans

Inferred computationally, by protein orthology, from the curated human pathway; names of forms and residue numbers follow that pathway's proteins.

Steps (the source gives no order):

Step 1. IP6 transports from the cytosol to the nucleus
IP6 [cytosol] -> IP6 [nucleoplasm]
Catalysed by: Nuclear Pore Complex (NPC) [nuclear envelope], narrow pore channel activity
Where:
  IP6 = myo-inositol hexakisphosphate(12-)
  Nuclear Pore Complex (NPC) = complex of 16 Ghost homologue of NUP188, 32 npp-22, 8 Ghost homologue of RANBP2, 32 Nup93 complex, 8 npp-10(1-863), 8 npp-14(1-2090), 16 npp-14(1-1249), 16 npp-12, 8 npp-7, 32 npp-16, 16 Ghost homologue of NUPL2, 8 Ghost homologue of AAAS, 32 Ghost homologue of NUP88, 32 Nup107-160 complex, 48 rae-1, 16 npp-21, 32 Nup62 Complex, 16 npp-18
  Nup93 complex = complex of npp-19, npp-3, npp-8, npp-13
  Nup107-160 complex = complex of npp-18, npp-23, npp-6, Ghost homologue of NUP37, npp-2, npp-10(1-880), npp-5, npp-20, npp-15
  Nup62 Complex = complex of npp-11, npp-1, NUP58-1
PMID: 11502751
Follows, from another pathway: 5-PP-IP5 is dephosphorylated to IP6 by NUDT(1) in the cytosol; 1/3 PP-IP5 is dephosphorylated to IP6 by NUDT(1) in the cytosol
Leads on, in another pathway, to: IP6 is phosphorylated to 5-PP-IP5 by IP6K1/2 in the nucleus

Step 2. 1/3-PP-IP5 transports from the cytosol to the nucleus
1/3-PP-IP5 [cytosol] -> 1/3-PP-IP5 [nucleoplasm]
Catalysed by: Nuclear Pore Complex (NPC) [nuclear envelope], narrow pore channel activity
Where:
  1/3-PP-IP5 = any of 1-PP-IP5, 3-PP-IP5
  1-PP-IP5 = 1-diphospho-1D-myo-inositol 2,3,4,5,6-pentakisphosphate(13-)
  3-PP-IP5 = 3-diphospho-1D-myo-inositol 1,2,4,5,6-pentakisphosphate(13-)
PMID: 17412958, 11502751
Follows, from another pathway: IP6 is phosphorylated to 1-PP-IP5 by PPIP5K1/2 in the cytosol; (PP)2-IP4 is dephosphorylated to 1/3-PP-IP5 by NUDT(1) in the cytosol
Leads on, in another pathway, to: 1-PP-IP5 is phosphorylated to 1,5-(PP)2-IP4 by IP6K1/2 in the nucleus

Members (22): A0A168H365, npp-1, npp-10, npp-11, npp-12, npp-13, npp-14, npp-15, npp-16, npp-18, npp-19, npp-2, npp-20, npp-21, npp-22, npp-23, npp-3, npp-5, npp-6, npp-7, npp-8, rae-1

Name of the pathway: IP6 and IP7 transport between cytosol and nucleus
Reactome R-CEL-1855229; GO: myo-inositol phosphate transport (GO:0033271)

Parent pathway: Inositol phosphate metabolism

PMID: 17412958, 11502751